phaeogem Pleurocladia lacustris: dTDP-L-rhamnose biosynthesis
Organism: Pleurocladia lacustris
4 reactions and 12 genes.

1. dTDP-4-dehydrorhamnose reductase (DTDPDEHYRHAMREDUCT-RXN)
   NADP+ + dTDP-β-L-rhamnose <-> dTDP-4-dehydro-β-L-rhamnose + NADPH + H+  (cytosol)
   Genes: P_lacustris_contig1131_1064_1

2. dTDPglucose 4,6-hydro-lyase (DTDPGLUCDEHYDRAT-RXN)
   dTDP-α-D-glucose -> dTDP-4-dehydro-6-deoxy-α-D-glucopyranose + H2O  (cytosol)
   Genes: (P_lacustris_contig1131_1064_1) or (P_lacustris_contig215_6328_1) or (P_lacustris_contig641_12984_1) or (P_lacustris_contig215_6328_1 and P_lacustris_contig791_14494_1)

3. dTDP-4-dehydrorhamnose 3,5-epimerase (DTDPDEHYDRHAMEPIM-RXN)
   dTDP-4-dehydro-6-deoxy-α-D-glucopyranose -> dTDP-4-dehydro-β-L-rhamnose  (cytosol)
   Genes: P_lacustris_contig1131_1064_1

4. alpha-D-Glucose 1-phosphate 1,6-phosphomutase (PHOSPHOGLUCMUT-RXN)
   α-D-glucopyranose 1-phosphate <-> D-glucopyranose 6-phosphate  (cytosol)
   Genes: (P_lacustris_contig709_13712_1) or (P_lacustris_contig985_16152_1) or (P_lacustris_contig299_8478_1) or (P_lacustris_contig2253_6708_1) or (P_lacustris_contig827_14810_1) or (P_lacustris_contig1359_2534_1) or (P_lacustris_contig955_15928_1) or (P_lacustris_contig955_15928_1 and P_lacustris_contig955_15926_1) or (P_lacustris_contig955_15926_1)

Genes: P_lacustris_contig1131_1064_1, P_lacustris_contig215_6328_1, P_lacustris_contig641_12984_1, P_lacustris_contig791_14494_1, P_lacustris_contig709_13712_1, P_lacustris_contig985_16152_1, P_lacustris_contig299_8478_1, P_lacustris_contig2253_6708_1, P_lacustris_contig827_14810_1, P_lacustris_contig1359_2534_1, P_lacustris_contig955_15928_1, P_lacustris_contig955_15926_1